C5-Branched dibasic acid metabolism - Vibrio mimicus
KEGG pathway vmi00660
Organism: Vibrio mimicus (Prokaryotes > Bacteria > other Gammaproteobacteria > Vibrio)
Derived from the reference map by orthology, which does not show that the pathway is active here.
Class: Metabolism > Carbohydrate metabolism

## Isoleucine biosynthesis, pyruvate => 2-oxobutanoate (module M00535, partly present)
1) Pyruvate => (R)-2-Methylmalate. Reaction R07399. No gene is listed for this step.
2) (R)-2-Methylmalate <=> 2-Methylmaleate. (R)-2-Methylmalate <=> 2-Methylmaleate + H2O (R03896, EC 4.2.1.35). Catalysed by 3-isopropylmalate/(R)-2-methylmalate dehydratase large subunit: leuC (AL543_07270); 3-isopropylmalate/(R)-2-methylmalate dehydratase small subunit: leuD (AL543_07275).
3) 2-Methylmaleate <=> D-erythro-3-Methylmalate. 2-Methylmaleate + H2O <=> D-erythro-3-Methylmalate (R03898, EC 4.2.1.35). Catalysed by 3-isopropylmalate/(R)-2-methylmalate dehydratase large subunit: leuC; 3-isopropylmalate/(R)-2-methylmalate dehydratase small subunit: leuD.
4) D-erythro-3-Methylmalate <=> 2-Oxobutanoate. 2-Oxobutanoate + CO2 + NADH + H+ <=> D-erythro-3-Methylmalate + NAD+ (R00994, EC 1.1.1.85). Catalysed by 3-isopropylmalate dehydrogenase: leuB (AL543_07265).

## Further reactions
- Pyruvate => (S)-2-Acetolactate. (S)-2-Acetolactate + CO2 <=> 2 Pyruvate (R00226, EC 2.2.1.6). Catalysed by acetolactate synthase I/II/III large subunit: AL543_07230, AL543_09675; acetolactate synthase I/III small subunit: AL543_07225; acetolactate synthase II small subunit: AL543_09670.
- Itaconate <=> Itaconyl-CoA. ATP + Itaconate + CoA <=> ADP + Orthophosphate + Itaconyl-CoA (R02404, EC 6.2.1.5). Catalysed by succinyl-CoA synthetase alpha subunit: AL543_19730; succinyl-CoA synthetase beta subunit: AL543_19735.
